Thiamine diphosphate biosynthesis in Rhizoclosmatium globosum

Class: Cofactor biosynthesis. Proteins placed by automatic annotation (unreviewed entries).

Sub-pathway: thiamine diphosphate from thiamine
Step 1 of 1: thiamine diphosphokinase (EC 2.7.6.2). Genes: BCR33DRAFT_780179 (A0A1Y2CYS5)
  thiamine + ATP = thiamine diphosphate + AMP + H(+) [RHEA:11576]

Sub-pathway: thiamine phosphate from 4-amino-2-methyl-5-diphosphomethylpyrimidine and 4-methyl-5-(2-phosphoethyl)-thiazole
Step 1 of 1: thiamine phosphate synthase (EC 2.5.1.3); hydroxyethylthiazole kinase (EC 2.7.1.50). Genes: BCR33DRAFT_696096 (A0A1Y2CKU7)
  4-methyl-5-(2-phosphooxyethyl)-thiazole + 4-amino-2-methyl-5-(diphosphooxymethyl)pyrimidine + H(+) = thiamine phosphate + diphosphate [RHEA:22328]
  2-(2-carboxy-4-methylthiazol-5-yl)ethyl phosphate + 4-amino-2-methyl-5-(diphosphooxymethyl)pyrimidine + 2 H(+) = thiamine phosphate + CO2 + diphosphate [RHEA:47848]
  2-[(2R,5Z)-2-carboxy-4-methylthiazol-5(2H)-ylidene]ethyl phosphate + 4-amino-2-methyl-5-(diphosphooxymethyl)pyrimidine + 2 H(+) = thiamine phosphate + CO2 + diphosphate [RHEA:47844]
  5-(2-hydroxyethyl)-4-methylthiazole + ATP = 4-methyl-5-(2-phosphooxyethyl)-thiazole + ADP + H(+) [RHEA:24212]
Step 1 of 1: thiamine phosphate synthase (EC 2.5.1.3); hydroxyethylthiazole kinase (EC 2.7.1.50). Genes: BCR33DRAFT_779478 (A0A1Y2D1R5)
  2-[(2R,5Z)-2-carboxy-4-methylthiazol-5(2H)-ylidene]ethyl phosphate + 4-amino-2-methyl-5-(diphosphooxymethyl)pyrimidine + 2 H(+) = thiamine phosphate + CO2 + diphosphate [RHEA:47844]
  4-methyl-5-(2-phosphooxyethyl)-thiazole + 4-amino-2-methyl-5-(diphosphooxymethyl)pyrimidine + H(+) = thiamine phosphate + diphosphate [RHEA:22328]
  2-(2-carboxy-4-methylthiazol-5-yl)ethyl phosphate + 4-amino-2-methyl-5-(diphosphooxymethyl)pyrimidine + 2 H(+) = thiamine phosphate + CO2 + diphosphate [RHEA:47848]
  5-(2-hydroxyethyl)-4-methylthiazole + ATP = 4-methyl-5-(2-phosphooxyethyl)-thiazole + ADP + H(+) [RHEA:24212]

Not placed at a step:
Member. Genes: BCR33DRAFT_667351 (A0A1Y2AYE4)
  N(6)-(pyridoxal phosphate)-L-lysyl-[4-amino-5-hydroxymethyl-2-methylpyrimidine phosphate synthase] + L-histidyl-[4-amino-5-hydroxymethyl-2-methylpyrimidine phosphate synthase] + 2 Fe(3+) + 4 H2O = L-lysyl-[4-amino-5-hydroxymethyl-2-methylpyrimidine phosphate synthase] + (2S)-2-amino-5-hydroxy-4-oxopentanoyl-[4-amino-5-hydroxymethyl-2-methylpyrimidine phosphate synthase] + 4-amino-2-methyl-5-(phosphooxymethyl)pyrimidine + 3-oxopropanoate + 2 Fe(2+) + 2 H(+) [RHEA:65756]
